EMBL GEMs Lactobacillus coryniformis subsp coryniformis KCTC 3167 DSM 20001: Cofactor and Prosthetic Group Biosynthesis
Organism: Lactobacillus coryniformis subsp coryniformis KCTC 3167 DSM 20001
93 reactions and 72 genes.
The model file names no subsystems; reactions are grouped by the subsystem or pathway that their identifiers have in BiGG, VMH, KEGG or MetaCyc, so a group may be only a fragment of its pathway.

1. Acyl-carrier protein synthase, EC 2.7.8.7
   Apoprotein + CoA -> Acyl carrier protein + H+ + Adenosine 3',5'-bisphosphate  (cytosol)
   Genes: WP_010009300.1

2. 4-aminobenzoate synthase, EC 4.1.3.38
   4-amino-4-deoxychorismate -> 4-Aminobenzoate + H+ + Pyruvate  (cytosol)
   Genes: WP_003680008.1

3. Dihydropteroate synthase, EC 2.5.1.15
   4-Aminobenzoate + 6-hydroxymethyl-dihydropterin pyrophosphate -> Dihydropteroate + Diphosphate  (cytosol)
   Genes: WP_010010649.1

4. Dihydrofolate synthase, EC 6.3.2.17
   ATP + Dihydropteroate + L-Glutamate -> ADP + 7,8-Dihydrofolate + H+ + Phosphate  (cytosol)
   Genes: WP_003679617.1 or WP_010010645.1 or WP_010010649.1

5. Dihydrofolate reductase, EC 1.5.1.3
   7,8-Dihydrofolate + H+ + NADPH <-> NADP+ + 5,6,7,8-Tetrahydrofolate  (cytosol)
   Genes: WP_003679735.1 or WP_010010533.1

6. 1-deoxy-D-xylulose 5-phosphate synthase, EC 2.2.1.7
   Glyceraldehyde 3-phosphate + H+ + Pyruvate -> CO2 + 1-deoxy-D-xylulose 5-phosphate  (cytosol)

7. 1-deoxy-D-xylulose reductoisomerase, EC 1.1.1.267
   1-deoxy-D-xylulose 5-phosphate + H+ + NADPH -> 2-C-methyl-D-erythritol 4-phosphate + NADP+  (cytosol)

8. 2-C-methyl-D-erythritol 4-phosphate cytidylyltransferase, EC 2.7.7.60
   2-C-methyl-D-erythritol 4-phosphate + CTP + H+ -> 4-(cytidine 5'-diphospho)-2-C-methyl-D-erythritol + Diphosphate  (cytosol)

9. 4-(cytidine 5'-diphospho)-2-C-methyl-D-erythritol kinase, EC 2.7.1.148
   4-(cytidine 5'-diphospho)-2-C-methyl-D-erythritol + ATP -> 2-phospho-4-(cytidine 5'-diphospho)-2-C-methyl-D-erythritol + ADP + H+  (cytosol)
   Genes: WP_010009364.1

10. 2-C-methyl-D-erythritol 2,4-cyclodiphosphate synthase, EC 4.6.1.12
   2-phospho-4-(cytidine 5'-diphospho)-2-C-methyl-D-erythritol -> 2-C-methyl-D-erythritol 2,4-cyclodiphosphate + CMP  (cytosol)

11. 2C-methyl-D-erythritol 2,4 cyclodiphosphate dehydratase
   2-C-methyl-D-erythritol 2,4-cyclodiphosphate + NADH -> 1-hydroxy-2-methyl-2-(E)-butenyl 4-diphosphate + H2O + NAD+  (cytosol)
   Genes: WP_010009148.1

12. 1-hydroxy-2-methyl-2-(E)-butenyl 4-diphosphate reductase (dmpp), EC 1.17.1.2
   H+ + 1-hydroxy-2-methyl-2-(E)-butenyl 4-diphosphate + NADH -> Dimethylallyl diphosphate + H2O + NAD+  (cytosol)
   Genes: WP_010009981.1

13. Dimethylallyltranstransferase, EC 2.5.1.1
   Dimethylallyl diphosphate + Isopentenyl diphosphate -> Geranyl diphosphate + Diphosphate  (cytosol)
   Genes: WP_010011067.1

14. Geranyltranstransferase, EC 2.5.1.10
   Geranyl diphosphate + Isopentenyl diphosphate -> Farnesyl diphosphate + Diphosphate  (cytosol)
   Genes: WP_010011067.1

15. Heme O synthase, EC 2.5.1.-
   Farnesyl diphosphate + H2O + Protoheme -> Heme O + Diphosphate  (cytosol)

16. Octaprenyl pyrophosphate synthase, EC 2.5.1.90
   Farnesyl diphosphate + 5 Isopentenyl diphosphate -> All-trans-Octaprenyl diphosphate + 5 Diphosphate  (cytosol)

17. 1,4-dihydroxy-2-naphthoate octaprenyltransferase
   1,4-Dihydroxy-2-naphthoate + All-trans-Octaprenyl diphosphate -> 2-Demethylmenaquinone 8 + CO2 + H+ + Diphosphate  (cytosol)

18. Isopentenyl-diphosphate D-isomerase, EC 5.3.3.2
   Isopentenyl diphosphate <-> Dimethylallyl diphosphate  (cytosol)
   Genes: WP_010011191.1

19. 1-hydroxy-2-methyl-2-(E)-butenyl 4-diphosphate reductase (ipdp), EC 1.17.1.2
   H+ + 1-hydroxy-2-methyl-2-(E)-butenyl 4-diphosphate + NADH -> H2O + Isopentenyl diphosphate + NAD+  (cytosol)
   Genes: WP_010009981.1

20. Pyridoxine 5'-phosphate synthase
   1-deoxy-D-xylulose 5-phosphate + NAD+ + O-Phospho-4-hydroxy-L-threonine -> CO2 + H+ + 2 H2O + NADH + Pyridoxine 5'-phosphate + Phosphate  (cytosol)

21. Pyridoxine 5-phosphate phosphatase, EC 3.1.3.74
   H2O + Pyridoxine 5'-phosphate -> Phosphate + Pyridoxine  (cytosol)
   Genes: WP_003678932.1 or WP_056943262.1

22. S-adenosylmethione:2-demthylmenaquinole methyltransferase (menaquinone 8), EC 2.1.1.163
   2-Demethylmenaquinol 8 + S-Adenosyl-L-methionine -> S-Adenosyl-L-homocysteine + H+ + Menaquinol 8  (cytosol)

23. Cyclic pyranopterin monophosphate synthase, EC 4.1.99.18
   GTP + H2O -> Cyclic pyranopterin monophosphate + Diphosphate  (cytosol)
   Genes: WP_003679276.1 and WP_010011279.1

24. Molybdopterin synthase
   Cyclic pyranopterin monophosphate + Cu2+ + 2 MoaD Protein with thiocarboxylate -> 5 H+ + 2 MoaD Protein with carboxylate + Molybdopterin  (cytosol)

25. Molybdopterin synthase sulfurylase
   ATP + H+ + MoaD Protein with carboxylate -> MoaD Protein with bound AMP + Diphosphate  (cytosol)

26. MoaD sulfuration (nadh, assumed)
   IscS with bound sulfur + MoaD Protein with bound AMP + NADH -> AMP + IscS sulfur acceptor protein + MoaD Protein with thiocarboxylate + NAD+  (cytosol)

27. ISC Cysteine desulfuration
   L-Cysteine + IscS sulfur acceptor protein -> L-Alanine + IscS with bound sulfur  (cytosol)
   Genes: WP_003677506.1

28. Alanine transaminase
   L-Alanine + Pyridoxal 5'-phosphate -> Pyridoxamine 5'-phosphate + Pyruvate  (cytosol)
   Genes: WP_010009805.1

29. Hypothetical enyme, EC 3.1.3.74
   H2O + Pyridoxamine 5'-phosphate -> Phosphate + Pyridoxamine  (cytosol)
   Genes: WP_003678932.1

30. Pyridoxamine 5'-phosphate oxidase, EC 1.4.3.5
   H2O + O2 + Pyridoxamine 5'-phosphate -> Hydrogen peroxide + Ammonium + Pyridoxal 5'-phosphate  (cytosol)

31. D-alanine transaminase
   D-Alanine + Pyridoxal 5'-phosphate -> Pyridoxamine 5'-phosphate + Pyruvate  (cytosol)
   Genes: WP_010009805.1

32. Pyridoxal 5-phosphate phosphatase, EC 3.1.3.74
   H2O + Pyridoxal 5'-phosphate -> Phosphate + Pyridoxal  (cytosol)
   Genes: WP_003678932.1 or WP_010010850.1 or WP_056943262.1

33. Pyridoxal kinase, EC 2.7.1.35
   ATP + Pyridoxal -> ADP + H+ + Pyridoxal 5'-phosphate  (cytosol)

34. Molybdopterin adenylyltransferase, EC 2.7.7.75
   ATP + H+ + Molybdopterin -> Adenylated molybdopterin + Diphosphate  (cytosol)
   Genes: WP_010011284.1

35. Bis-molybdenum cofactor synthase
   Molybdenum cofactor + Adenylated molybdopterin -> AMP + Bis-molybdenum cofactor + Cu2+  (cytosol)
   Genes: WP_003678330.1 or WP_010011283.1

36. Bis-molybdopterin guanine dinucleotide synthase (single GDP)
   Bis-molybdenum cofactor + GTP + H+ -> Bis-molybdopterin mono-guanine dinucleotide + Diphosphate  (cytosol)
   Genes: WP_081495500.1

37. Bis-molybdopterin guanine dinucleotide synthase
   Bis-molybdopterin mono-guanine dinucleotide + GTP + H+ -> Bis-molybdopterin guanine dinucleotide + Diphosphate  (cytosol)
   Genes: WP_081495500.1

38. Molybdenum cofactor synthase
   2 H+ + Molybdate + Adenylated molybdopterin -> AMP + Cu2+ + H2O + Molybdenum cofactor  (cytosol)
   Genes: WP_003678330.1 or WP_010011283.1

39. Erythrose 4-phosphate dehydrogenase, EC 1.2.1.72
   D-Erythrose 4-phosphate + H2O + NAD+ <-> 4-Phospho-D-erythronate + 2 H+ + NADH  (cytosol)

40. Erythronate 4-phosphate (4per) dehydrogenase, EC 1.1.1.290
   4-Phospho-D-erythronate + NAD+ <-> H+ + NADH + 2-Oxo-3-hydroxy-4-phosphobutanoate  (cytosol)

41. O-Phospho-4-hydroxy-L-threonine:2-oxoglutarate aminotransferase, EC 2.6.1.52
   L-Glutamate + 2-Oxo-3-hydroxy-4-phosphobutanoate <-> 2-Oxoglutarate + O-Phospho-4-hydroxy-L-threonine  (cytosol)
   Genes: WP_010010837.1

42. 4-Hydroxy-L-threonine synthase, EC 4.2.3.1
   H2O + O-Phospho-4-hydroxy-L-threonine -> 4-Hydroxy-L-threonine + Phosphate  (cytosol)
   Genes: WP_010011328.1

43. 4-Hydroxy-L-threonine kinase, EC 2.7.1
   4-Hydroxy-L-threonine + ATP -> ADP + H+ + O-Phospho-4-hydroxy-L-threonine  (cytosol)

44. Fe(III) reduction
   FADH2 + 2 Fe3+ -> FAD + 2 Fe2+ + 2 H+  (cytosol)

45. Ferrochelatase, EC 4.99.1.1
   Fe2+ + Protoporphyrin -> 2 H+ + Protoheme  (cytosol)
   Genes: WP_010011434.1

46. Sirohydrochlorin ferrochelatase, EC 4.99.1.4
   Fe2+ + Sirohydrochlorin -> 3 H+ + Siroheme  (cytosol)
   Genes: WP_003677074.1 or WP_010010181.1

47. Glutathione oxidoreductase, EC 1.8.1.7
   Oxidized glutathione + H+ + NADPH <-> 2 Reduced glutathione + NADP+  (cytosol)
   Genes: WP_010010139.1

48. GTP cyclohydrolase I, EC 3.5.4.16
   GTP + H2O -> 2-Amino-4-hydroxy-6-(erythro-1,2,3-trihydroxypropyl)dihydropteridine triphosphate + Formate + H+  (cytosol)
   Genes: WP_010010646.1

49. Dihydroneopterin triphosphate pyrophosphatase, EC 3.6.1.67
   2-Amino-4-hydroxy-6-(erythro-1,2,3-trihydroxypropyl)dihydropteridine triphosphate + H2O -> Dihydroneopterin monophosphate + H+ + Diphosphate  (cytosol)
   Genes: WP_010009982.1

50. Dihydroneopterin monophosphate dephosphorylase, EC 3.6.1.-
   Dihydroneopterin monophosphate + H2O -> Dihydroneopterin + Phosphate  (cytosol)
   Genes: WP_010009982.1 or WP_010011736.1

51. Dihydroneopterin aldolase reversible, EC 4.1.2.25
   Dihydroneopterin <-> 6-hydroxymethyl dihydropterin + Glycolaldehyde  (cytosol)
   Genes: WP_003678614.1 or WP_010009386.1

52. 6-hydroxymethyl-dihydropterin pyrophosphokinase, EC 2.7.6.3
   6-hydroxymethyl dihydropterin + ATP -> 6-hydroxymethyl-dihydropterin pyrophosphate + AMP + H+  (cytosol)
   Genes: WP_010010648.1

53. GTP diphosphokinase, EC 2.7.6.5
   ATP + GTP -> AMP + Guanosine 3'-diphosphate 5'-triphosphate + H+  (cytosol)
   Genes: WP_010010025.1 or WP_056943370.1

54. Guanosine 3'-diphosphate 5'-triphosphate 3'-diphosphatase, EC 3.1.7.2
   Guanosine 3'-diphosphate 5'-triphosphate + H2O -> GTP + Diphosphate  (cytosol)

55. Hydroxyethylthiazole kinase, EC 2.7.1.50
   4-Methyl-5-(2-hydroxyethyl)-thiazole + ATP -> 4-Methyl-5-(2-phosphoethyl)-thiazole + ADP + H+  (cytosol)
   Genes: WP_010011883.1

56. Thiamine-phosphate diphosphorylase, EC 2.5.1.3
   2-Methyl-4-amino-5-hydroxymethylpyrimidine diphosphate + 4-Methyl-5-(2-phosphoethyl)-thiazole + H+ -> Diphosphate + Thiamin monophosphate  (cytosol)
   Genes: WP_010011880.1 or WP_010011881.1

57. Thiamine-phosphate kinase, EC 2.7.4.16
   ATP + Thiamin monophosphate -> ADP + Thiamine diphosphate  (cytosol)

58. Acidphosphatase, EC 3.1.3.2
   2 H2O + Thiamine diphosphate -> H+ + 2 Phosphate + Thiamin  (cytosol)

59. Hydroxymethylpyrimidine kinase (ATP), EC 2.7.1.49
   4-Amino-5-hydroxymethyl-2-methylpyrimidine + ATP -> 4-Amino-2-methyl-5-phosphomethylpyrimidine + ADP + H+  (cytosol)
   Genes: WP_010010044.1 or WP_010011693.1 or WP_010011881.1

60. Phosphomethylpyrimidine kinase, EC 2.7.4.7
   4-Amino-2-methyl-5-phosphomethylpyrimidine + ATP -> 2-Methyl-4-amino-5-hydroxymethylpyrimidine diphosphate + ADP  (cytosol)
   Genes: WP_010010044.1 or WP_010011693.1 or WP_010011881.1

61. 2-Methyl-4-amino-5-hydroxymethylpyrimidine diphosphatase
   2-Methyl-4-amino-5-hydroxymethylpyrimidine diphosphate + H2O -> 4-Amino-2-methyl-5-phosphomethylpyrimidine + H+ + Phosphate  (cytosol)
   Genes: WP_003678470.1 or WP_010010850.1

62. Isochorismate synthase, EC 5.4.4.2
   Chorismate <-> Isochorismate  (cytosol)
   Genes: WP_029508015.1

63. 3-methyl-2-oxobutanoate hydroxymethyltransferase, EC 2.1.2.11
   3-Methyl-2-oxobutanoate + H2O + 5,10-Methylenetetrahydrofolate -> 2-Dehydropantoate + 5,6,7,8-Tetrahydrofolate  (cytosol)

64. 2-dehydropantoate 2-reductase, EC 1.1.1.169
   2-Dehydropantoate + H+ + NADPH -> NADP+ + (R)-Pantoate  (cytosol)
   Genes: WP_010011388.1

65. Pantothenate synthase, EC 6.3.2.1
   Beta-Alanine + ATP + (R)-Pantoate -> AMP + H+ + (R)-Pantothenate + Diphosphate  (cytosol)

66. Pantothenate kinase, EC 2.7.1.33
   ATP + (R)-Pantothenate -> D-4'-Phosphopantothenate + ADP + H+  (cytosol)
   Genes: WP_003678667.1

67. NAD diphosphatase, EC 3.6.1.9
   H2O + NAD+ -> AMP + 2 H+ + NMN  (cytosol)
   Genes: WP_010010827.1

68. Nicotinamide-nucleotide adenylyltransferase, EC 2.7.7.18
   ATP + H+ + NMN -> NAD+ + Diphosphate  (cytosol)
   Genes: WP_081455906.1

69. NAD kinase, EC 2.7.1.23
   ATP + NAD+ -> ADP + H+ + NADP+  (cytosol)
   Genes: WP_010010155.1

70. NADP phosphatase, EC 3.1.3.-
   H2O + NADP+ -> NAD+ + Phosphate  (cytosol)

71. NAD synthase (nh3), EC 6.3.1.5
   ATP + Deamino-NAD+ + Ammonium -> AMP + H+ + NAD+ + Diphosphate  (cytosol)
   Genes: WP_003677509.1 or WP_010009236.1

72. Nicotinamidase, EC 3.5.1.19
   H2O + Nicotinamide -> Nicotinate + Ammonium  (cytosol)
   Genes: WP_010010075.1 or WP_010011771.1

73. Phosphopantothenoylcysteine decarboxylase, EC 4.1.1.36
   N-((R)-4-Phosphopantothenoyl)-L-cysteine + H+ -> CO2 + Pantetheine 4'-phosphate  (cytosol)
   Genes: WP_010011073.1

74. Pantetheine-phosphate adenylyltransferase, EC 2.7.7.3
   ATP + H+ + Pantetheine 4'-phosphate -> Dephospho-CoA + Diphosphate  (cytosol)
   Genes: WP_010009685.1

75. Dephospho-CoA kinase, EC 2.7.1.24
   ATP + Dephospho-CoA -> ADP + CoA + H+  (cytosol)
   Genes: WP_004562623.1 or WP_010010937.1

76. Riboflavin kinase, EC 2.7.1.26
   ATP + Riboflavin -> ADP + FMN + H+  (cytosol)
   Genes: WP_003679615.1 or WP_003679815.1 or WP_010010053.1

77. FMN adenylyltransferase, EC 2.7.7.2
   ATP + FMN + H+ -> FAD + Diphosphate  (cytosol)
   Genes: WP_003679815.1 or WP_010010053.1

78. FMN reductase, EC 1.5.1.42
   FMN + H+ + NADH -> Reduced FMN + NAD+  (cytosol)
   Genes: WP_010011303.1 or WP_056943328.1

79. FMN reductase, EC 1.5.1.39
   FMN + H+ + NADPH -> Reduced FMN + NADP+  (cytosol)
   Genes: WP_010011303.1

80. O-succinylbenzoate-CoA synthase, EC 4.2.1.113
   2-Succinyl-6-hydroxy-2,4-cyclohexadiene-1-carboxylate -> H2O + O-Succinylbenzoate  (cytosol)
   Genes: WP_010010888.1

81. O-succinylbenzoate-CoA ligase, EC 6.2.1.26
   ATP + CoA + O-Succinylbenzoate -> AMP + Diphosphate + O-Succinylbenzoyl-CoA  (cytosol)
   Genes: WP_010011217.1

82. Naphthoate synthase, EC 4.1.3.36
   O-Succinylbenzoyl-CoA -> CoA + 1,4-Dihydroxy-2-naphthoate  (cytosol)
   Genes: WP_010011218.1

83. Coproporphyrinogen oxidase (O2 required), EC 1.3.3.3
   Coproporphyrinogen III + 2 H+ + O2 -> 2 CO2 + 2 H2O + Protoporphyrinogen IX  (cytosol)
   Genes: WP_003676997.1

84. Protoporphyrinogen oxidase (aerobic), EC 1.3.3.4
   1.5 O2 + Protoporphyrinogen IX -> 3 H2O + Protoporphyrin  (cytosol)
   Genes: WP_010009809.1

85. Glutamate-1-semialdehyde aminotransferase, EC 5.4.3.8
   L-Glutamate 1-semialdehyde <-> 5-Amino-4-oxopentanoate  (cytosol)
   Genes: WP_003677066.1

86. Porphobilinogen synthase, EC 4.2.1.24
   2 5-Amino-4-oxopentanoate -> H+ + 2 H2O + Porphobilinogen  (cytosol)
   Genes: WP_003677068.1

87. Hydroxymethylbilane synthase, EC 4.3.1.8
   H2O + 4 Porphobilinogen -> Hydroxymethylbilane + 4 Ammonium  (cytosol)
   Genes: WP_010010172.1

88. Uroporphyrinogen-III synthase, EC 4.2.1.75
   Hydroxymethylbilane -> H2O + Uroporphyrinogen III  (cytosol)
   Genes: WP_010010181.1

89. Uroporphyrinogen methyltransferase, EC 2.1.1.107
   2 S-Adenosyl-L-methionine + Uroporphyrinogen III -> 2 S-Adenosyl-L-homocysteine + Dihydrosirohydrochlorin + H+  (cytosol)
   Genes: WP_010010181.1

90. Sirohydrochlorin dehydrogenase (NAD), EC 1.3.1.76
   Dihydrosirohydrochlorin + NAD+ -> H+ + NADH + Sirohydrochlorin  (cytosol)
   Genes: WP_003677074.1 or WP_010010181.1

91. Uroporphyrinogen decarboxylase (uroporphyrinogen III), EC 4.1.1.37
   4 H+ + Uroporphyrinogen III -> 4 CO2 + Coproporphyrinogen III  (cytosol)

92. Glutamyl-tRNA reductase, EC 1.2.1.70
   L-Glutamyl-tRNA(Glu) + H+ + NADPH -> L-Glutamate 1-semialdehyde + NADP+ + TRNA (Glu)  (cytosol)
   Genes: WP_010010173.1

93. Glutamyl-tRNA synthetase, EC 6.1.1.24
   ATP + L-Glutamate + TRNA (Glu) -> AMP + L-Glutamyl-tRNA(Glu) + Diphosphate  (cytosol)
   Genes: WP_003679332.1